Pyridoxine 5'-phosphate biosynthesis in Saltatorellus ferox

Class: Cofactor biosynthesis. Proteins placed by automatic annotation (unreviewed entries).

Sub-pathway: pyridoxine 5'-phosphate from D-erythrose 4-phosphate
Step 5 of 5: pyridoxine 5'-phosphate synthase (EC 2.6.99.2). Genes: pdxJ (Poly30_50090, A0A518EZE7)
  3-amino-2-oxopropyl phosphate + 1-deoxy-D-xylulose 5-phosphate = pyridoxine 5'-phosphate + phosphate + 2 H2O + H(+) [RHEA:15265]
